Triacylglycerol biosynthesis in Erythranthe guttata

Class: Glycerolipid metabolism. Proteins placed by automatic annotation (unreviewed entries).

Member: diacylglycerol O-acyltransferase (EC 2.3.1.20). Genes: MIMGU_mgv1a021625mg (A0A022QAX0), MIMGU_mgv1a011770mg (A0A022QFD0)
  an acyl-CoA + a 1,2-diacyl-sn-glycerol = a triacyl-sn-glycerol + CoA [RHEA:10868]
Member: diacylglycerol O-acyltransferase (EC 2.3.1.20); long-chain-alcohol O-fatty-acyltransferase (EC 2.3.1.75). Genes: MIMGU_mgv1a007879mg (A0A022QCG9), MIMGU_mgv1a005236mg (A0A022QD71), MIMGU_mgv1a006155mg (A0A022QHM3), MIMGU_mgv1a021941mg (A0A022QJS2), MIMGU_mgv1a026751mg (A0A022QZT1), MIMGU_mgv1a006065mg (A0A022RRJ4), MIMGU_mgv1a006752mg (A0A022RUR7)
  an acyl-CoA + a 1,2-diacyl-sn-glycerol = a triacyl-sn-glycerol + CoA [RHEA:10868]
  a long chain fatty alcohol + a fatty acyl-CoA = a long-chain alcohol wax ester + CoA [RHEA:38443]
Other members. Genes: MIMGU_mgv1a022758mg (A0A022Q8U9), MIMGU_mgv11b019954mg (A0A022QC73), MIMGU_mgv1a004056mg (A0A022QI87)
